A KEGG organism pathway
Organism: Sphingobium yanoikuyae (Prokaryotes > Bacteria > Alphaproteobacteria > Sphingobium)
Projected from a reference pathway through KEGG orthologs, so not all of it need apply to this organism.

Reactions:
* Androstenedione => Androsta-1,4-diene-3,17-dione. Androstenedione + Acceptor <=> Androsta-1,4-diene-3,17-dione + Reduced acceptor (R09884, EC 1.3.99.4). Catalysed by 3-oxosteroid 1-dehydrogenase: A6768_12370, A6768_22365, A6768_25440.
* 3-Hydroxy-9,10-secoandrosta-1,3,5(10)-triene-9,17-dione => 3,4-Dihydroxy-9,10-secoandrosta-1,3,5(10)-triene-9,17-dione. 3-Hydroxy-9,10-secoandrosta-1,3,5(10)-triene-9,17-dione + Reduced FMN + Oxygen <=> 3,4-Dihydroxy-9,10-secoandrosta-1,3,5(10)-triene-9,17-dione + FMN + H2O (R09819, EC 1.14.14.12). Catalysed by 3-hydroxy-9,10-secoandrosta-1,3,5(10)-triene-9,17-dione monooxygenase reductase component: A6768_12630, A6768_21355.
* 3-[(3aS,4S,7aS)-7a-Methyl-1,5-dioxo-octahydro-1H-inden-4-yl]propanoate => 3-[(3aS,4S,7aS)-7a-Methyl-1,5-dioxo-octahydro-1H-inden-4-yl]propanoyl-CoA. ATP + 3-[(3aS,4S,7aS)-7a-Methyl-1,5-dioxo-octahydro-1H-inden-4-yl]propanoate + CoA <=> AMP + Diphosphate + 3-[(3aS,4S,7aS)-7a-Methyl-1,5-dioxo-octahydro-1H-inden-4-yl]propanoyl-CoA (R10769, EC 6.2.1.41). Catalysed by HIP---CoA ligase: A6768_12225, A6768_12295.
* 3-[(3aS,4S,5R,7aS)-5-Hydroxy-7a-methyl-1-oxooctahydro-1H-inden-4-yl]-3-oxopropanoyl-CoA => Acetyl-CoA + (3aS,4S,5R,7aS)-5-Hydroxy-7a-methyl-1-oxooctahydro-1H-indene-4-carboxyl-CoA. 3-[(3aS,4S,5R,7aS)-5-Hydroxy-7a-methyl-1-oxooctahydro-1H-inden-4-yl]-3-oxopropanoyl-CoA + CoA <=> (3aS,4S,5R,7aS)-5-Hydroxy-7a-methyl-1-oxooctahydro-1H-indene-4-carboxyl-CoA + Acetyl-CoA (R13479, EC 2.3.1.16). Catalysed by acetyl-CoA acyltransferase: A6768_05865, A6768_11875, A6768_12495, A6768_20690.
* 9-Carboxy-6-methyl-3,7-dioxononanoyl-CoA => Acetyl-CoA + 7-Carboxy-4-methyl-5-oxoheptanoyl-CoA. 9-Carboxy-6-methyl-3,7-dioxononanoyl-CoA + CoA <=> 7-Carboxy-4-methyl-5-oxoheptanoyl-CoA + Acetyl-CoA (R13483, EC 2.3.1.16). Catalysed by acetyl-CoA acyltransferase: A6768_05865, A6768_11875, A6768_12495, A6768_20690.
* (2E)-7-Carboxy-4-methyl-5-oxohept-2-enoyl-CoA => 7-Carboxy-3-hydroxy-4-methyl-5-oxoheptanoyl-CoA. (2E)-7-Carboxy-4-methyl-5-oxohept-2-enoyl-CoA + H2O <=> 7-Carboxy-3-hydroxy-4-methyl-5-oxoheptanoyl-CoA (R13485, EC 4.2.1.-). Catalysed by enoyl-CoA hydratase: A6768_05875.
* 3,24-Dioxocholest-4-en-26-oyl-CoA => Propanoyl-CoA + 3-Oxochol-4-en-24-oyl-CoA. 3,24-Dioxocholest-4-en-26-oyl-CoA + CoA <=> 3-Oxochol-4-en-24-oyl-CoA + Propanoyl-CoA (R13467, EC 2.3.1.16). Catalysed by acetyl-CoA acyltransferase: A6768_05865, A6768_11875, A6768_12495, A6768_20690.
* 3,22-Dioxochol-4-en-24-oyl-CoA => Acetyl-CoA + 3-Oxopregnene-20-carboxyl-CoA. 3,22-Dioxochol-4-en-24-oyl-CoA + CoA <=> 3-Oxopregnene-20-carboxyl-CoA + Acetyl-CoA (R13471, EC 2.3.1.16). Catalysed by acetyl-CoA acyltransferase: A6768_05865, A6768_11875, A6768_12495, A6768_20690.

The pathway described above: Steroid degradation - Sphingobium yanoikuyae
KEGG pathway sya00984
Class: Metabolism > Xenobiotics biodegradation and metabolism
